Nitrate reduction (assimilation) in Bondarzewia mesenterica

Class: Nitrogen metabolism. Proteins placed by automatic annotation (unreviewed entries).

Member: nitrite reductase [NAD(P)H] (EC 1.7.1.4); nitrite reductase (NADH) (EC 1.7.1.15). Genes: EW146_g8277 (A0A4S4LHH4)
  NH4(+) + 3 NAD(+) + 2 H2O = nitrite + 3 NADH + 5 H(+) [RHEA:24628]
  NH4(+) + 3 NADP(+) + 2 H2O = nitrite + 3 NADPH + 5 H(+) [RHEA:24632]
